L-threonine biosynthesis in Amazonocrinis nigriterrae CENA67

Class: Amino-acid biosynthesis. Proteins placed by automatic annotation (unreviewed entries).

Sub-pathway: L-threonine from L-aspartate
Step 1 of 5: aspartate kinase (EC 2.7.2.4). Genes: I8748_02275 (A0A8J7HLY9)
  L-aspartate + ATP = 4-phospho-L-aspartate + ADP [RHEA:23776]
Step 2 of 5: aspartate-semialdehyde dehydrogenase (EC 1.2.1.11). Genes: asd (I8748_24640, A0A8J7LB04)
  L-aspartate 4-semialdehyde + phosphate + NADP(+) = 4-phospho-L-aspartate + NADPH + H(+) [RHEA:24284]
Step 3 of 5: homoserine dehydrogenase (EC 1.1.1.3). Genes: I8748_24580 (A0A8J7HVZ7)
  L-homoserine + NADP(+) = L-aspartate 4-semialdehyde + NADPH + H(+) [RHEA:15761]
Step 4 of 5: homoserine kinase (EC 2.7.1.39). Genes: thrB (I8748_17900, A0A8J7LBW5)
  L-homoserine + ATP = O-phospho-L-homoserine + ADP + H(+) [RHEA:13985]
Step 5 of 5: threonine synthase (EC 4.2.3.1). Genes: I8748_25705 (A0A8J7HWC9)
  O-phospho-L-homoserine + H2O = L-threonine + phosphate [RHEA:10840]
